Organism: Acinetobacter pseudolwoffii. Proteins placed by automatic annotation (unreviewed entries).

Sub-pathway: L-homoserine from L-aspartate
Step 1 of 3: aspartate kinase (EC 2.7.2.4). Genes: F906_00866 (N9MBE2)
  L-aspartate + ATP = 4-phospho-L-aspartate + ADP [RHEA:23776]
Step 2 of 3: aspartate-semialdehyde dehydrogenase (EC 1.2.1.11). Genes: asd (F906_02312, N9M494)
  L-aspartate 4-semialdehyde + phosphate + NADP(+) = 4-phospho-L-aspartate + NADPH + H(+) [RHEA:24284]
Step 3 of 3: homoserine dehydrogenase (EC 1.1.1.3). Genes: F906_00359 (N9KWP7)
  L-homoserine + NAD(+) = L-aspartate 4-semialdehyde + NADH + H(+) [RHEA:15757]

Sub-pathway: O-succinyl-L-homoserine from L-homoserine
Step 1 of 1: homoserine O-succinyltransferase (EC 2.3.1.46). Genes: metXS (F906_02270, N9M558)
  L-homoserine + succinyl-CoA = O-succinyl-L-homoserine + CoA [RHEA:22008]

Sub-pathway: L-homocysteine from O-succinyl-L-homoserine
Step 1 of 1. Genes: metZ (F906_01093, N9M434)
  O-succinyl-L-homoserine + hydrogen sulfide = L-homocysteine + succinate [RHEA:27826]

Sub-pathway: L-methionine from L-homocysteine (MetH route)
Step 1 of 1: methionine synthase (EC 2.1.1.13). Genes: F906_01887 (N9M165)
  (6S)-5-methyl-5,6,7,8-tetrahydrofolate + L-homocysteine = (6S)-5,6,7,8-tetrahydrofolate + L-methionine [RHEA:11172]

Pathway: L-methionine biosynthesis via de novo pathway (amino-acid biosynthesis) in Acinetobacter pseudolwoffii.
